Pathway: Flagellar assembly - Bizionia sp. M204
KEGG pathway bia02040
Organism: Bizionia sp. M204 (Prokaryotes > Bacteria > Bacteroidota > Bizionia)
Derived from the reference map by orthology, which does not show that the pathway is active here.
Class: Cellular Processes > Cell motility

[Genes]
- GMA17_10340: sigma-70 family RNA polymerase sigma factor [K03086]
- rpoN (GMA17_14705): RNA polymerase factor sigma-54 [K03092]
